Organism: Conexivisphaera calida. Proteins placed by automatic annotation (unreviewed entries).

Sub-pathway: (S)-tetrahydrodipicolinate from L-aspartate
Step 1 of 4: aspartate kinase (EC 2.7.2.4). Genes: NAS2_1105 (A0A4P2VD72)
  L-aspartate + ATP = 4-phospho-L-aspartate + ADP [RHEA:23776]

Sub-pathway: LL-2,6-diaminopimelate from (S)-tetrahydrodipicolinate (succinylase route)
Step 3 of 3: succinyl-diaminopimelate desuccinylase (EC 3.5.1.18). Genes: NAS2_0730 (A0A4P2VC45)
  N-succinyl-(2S,6S)-2,6-diaminopimelate + H2O = (2S,6S)-2,6-diaminopimelate + succinate [RHEA:22608]

Pathway: L-lysine biosynthesis via DAP pathway (amino-acid biosynthesis) in Conexivisphaera calida.
